SHP1 targets
Arabidopsis thaliana, PlantRegMap

Transcription factor gene: AT3G58780

Targets from ChIP-seq or literature (2):
ALC, IND
